# Polr2i
Organism: Mus musculus (translated from human by orthology)
Identifier: P60898
Protein name: DNA-directed RNA polymerase II subunit RPB9

Regulation collected from pathway and interaction resources:
- Atm (Serine-protein kinase ATM) acts on Polr2i [SPIKE; PMID 17525332]
- Myc (Myc proto-oncogene protein) activates Polr2i [SPIKE; PMID 17093053]
- Signalling regulators without a cited paper, each activates Polr2i: Ccnt1, Ccnt2, Cdk9, Ercc2, Gtf2h1, Gtf2h3, Gtf2h4 [Wang]
- Binding partners, no direction known: Gtf2f1 [HINT, Wang; PMID 27193682, 31110295, 33707221]; Med26 [HINT, SPIKE; PMID 15175163, 21729782, 17145710]; Polr2b [HINT, Wang; PMID 27193682, 30190596, 31110295, 33707221, 33767390, 35271311]; Polr2d [HINT, Wang; PMID 33961781, 35271311]; Polr2f [HINT, Wang; PMID 26496610, 33961781, 35271311]; Polr2g [HINT, Wang; PMID 26496610, 33961781, 35271311]; Polr2h [HPRD, Wang; PMID 10567706]; Polr2j [HINT, Wang; PMID 33961781, 35271311]